A KEGG organism pathway
Organism: Spongiibacter nanhainus (Prokaryotes > Bacteria > other Gammaproteobacteria > Spongiibacter)
Genes are placed on KEGG's reference pathway by orthology. The organism may not use every step.
Only part of this genome's gene assignments is listed here.

## Reaction sequence 1 (genes listed for only part of it)
1) Tetrahydrofolate <=> 5,10-Methylenetetrahydrofolate. 5,10-Methylenetetrahydrofolate + Glycine + H2O <=> Tetrahydrofolate + L-Serine (R00945, EC 2.1.2.1). Catalysed by glycine hydroxymethyltransferase: I6N98_01660.
2) 5,10-Methylenetetrahydrofolate <=> 5,10-Methenyltetrahydrofolate. 5,10-Methylenetetrahydrofolate + NADP+ <=> 5,10-Methenyltetrahydrofolate + NADPH (R01220, EC 1.5.1.5). Catalysed by methylenetetrahydrofolate dehydrogenase (NADP+) / methenyltetrahydrofolate cyclohydrolase: folD (I6N98_08095).
3) 5,10-Methenyltetrahydrofolate <=> 10-Formyltetrahydrofolate. 5,10-Methenyltetrahydrofolate + H2O <=> 10-Formyltetrahydrofolate + H+ (R01655, EC 3.5.4.9). Catalysed by methylenetetrahydrofolate dehydrogenase (NADP+) / methenyltetrahydrofolate cyclohydrolase: folD.
4) 10-Formyltetrahydrofolate <=> Tetrahydrofolate. Reaction R00943.

## Further reactions
- 5-Methyltetrahydrofolate <=> Tetrahydrofolate. 5-Methyltetrahydrofolate + L-Homocysteine <=> Tetrahydrofolate + L-Methionine (R00946, EC 2.1.1.13). Catalysed by 5-methyltetrahydrofolate--homocysteine methyltransferase: metH (I6N98_08760).
- Tetrahydrofolate <=> 5,10-Methylenetetrahydrofolate. [Protein]-S8-aminomethyldihydrolipoyllysine + Tetrahydrofolate <=> Dihydrolipoylprotein + 5,10-Methylenetetrahydrofolate + Ammonia (R04125, EC 2.1.2.10). Catalysed by glycine cleavage system T protein (aminomethyltransferase): gcvT (I6N98_08650).
- 5,10-Methylenetetrahydrofolate => 5-Methyltetrahydrofolate. 5-Methyltetrahydrofolate + NAD+ <=> 5,10-Methylenetetrahydrofolate + NADH + H+ (R07168, EC 1.5.1.54). Catalysed by methylenetetrahydrofolate reductase (NADH): metF (I6N98_17060).
- 5,10-Methenyltetrahydrofolate => Folinic acid. Folinic acid <=> 5,10-Methenyltetrahydrofolate + H2O (R02300, EC 2.1.2.10). Catalysed by glycine cleavage system T protein (aminomethyltransferase): gcvT.
- 5,10-Methenyltetrahydrofolate => Tetrahydrofolate. 5'-Phosphoribosylglycinamide + 5,10-Methenyltetrahydrofolate + H2O <=> 5'-Phosphoribosyl-N-formylglycinamide + Tetrahydrofolate (R04326, EC 2.1.2.2). Catalysed by phosphoribosylglycinamide formyltransferase 1: purN (I6N98_14840).
- 10-Formyltetrahydrofolate => Tetrahydrofolate. 10-Formyltetrahydrofolate + H2O <=> Formate + Tetrahydrofolate (R00944, EC 3.5.1.10). Catalysed by formyltetrahydrofolate deformylase: purU (I6N98_08195).
- 10-Formyltetrahydrofolate <=> Tetrahydrofolate. 10-Formyltetrahydrofolate + 5'-Phosphoribosylglycinamide <=> Tetrahydrofolate + 5'-Phosphoribosyl-N-formylglycinamide (R04325, EC 2.1.2.2). Catalysed by phosphoribosylglycinamide formyltransferase 1: purN.
- 10-Formyltetrahydrofolate <=> Tetrahydrofolate. 10-Formyltetrahydrofolate + 1-(5'-Phosphoribosyl)-5-amino-4-imidazolecarboxamide <=> Tetrahydrofolate + 1-(5'-Phosphoribosyl)-5-formamido-4-imidazolecarboxamide (R04560, EC 2.1.2.3). Catalysed by phosphoribosylaminoimidazolecarboxamide formyltransferase / IMP cyclohydrolase: purH (I6N98_06045).

## Other genes on the map
- gcvP (I6N98_07435): glycine cleavage system P protein (glycine dehydrogenase) [K00281; EC 1.4.4.2]
- lpdA (I6N98_08340): dihydrolipoyl dehydrogenase [K00382; EC 1.8.1.4]
- gcvH (I6N98_17170): glycine cleavage system H protein [K02437]

This pathway is One carbon pool by folate - Spongiibacter nanhainus.
KEGG pathway snan00670
Class: Metabolism > Metabolism of cofactors and vitamins

## Modules complete in this genome
- Glycine cleavage system (M00621)
